Capsule polysaccharide biosynthesis in Granulicatella balaenopterae

Class: Capsule biogenesis. Proteins placed by automatic annotation (unreviewed entries).

Member: non-specific protein-tyrosine kinase (EC 2.7.10.2). Genes: SAMN05421767_1112 (A0A1H9JXX4), SAMN05421767_11222 (A0A1H9K964)
  L-tyrosyl-[protein] + ATP = O-phospho-L-tyrosyl-[protein] + ADP + H(+) [RHEA:10596]
